Photosynthesis > photophosphorylation > photosystem II > photosynthetic acclimation > non-photochemical quenching (NPQ) > qH-type antenna quenching > NPQ-regulatory protein (ROQH1)
Hordeum vulgare, MapMan bin assignment (PLAZA 5.0)

Identifier: 1.1.1.5.3.2.3
Parent bin: Photosynthesis > photophosphorylation > photosystem II > photosynthetic acclimation > non-photochemical quenching (NPQ) > qH-type antenna quenching

Genes assigned to this bin (1):
- Horvu_MOREX_2H01G412900
